Organism: Agrococcus casei LMG 22410. Proteins placed by automatic annotation (unreviewed entries).

Sub-pathway: 2-amino-4-hydroxy-6-hydroxymethyl-7,8-dihydropteridine diphosphate from 7,8-dihydroneopterin triphosphate
Step 4 of 4: 2-amino-4-hydroxy-6-hydroxymethyldihydropteridine diphosphokinase (EC 2.7.6.3). Genes: CZ674_03010 (A0A1R4F8G8)
  6-hydroxymethyl-7,8-dihydropterin + ATP = (7,8-dihydropterin-6-yl)methyl diphosphate + AMP + H(+) [RHEA:11412]

Sub-pathway: 7,8-dihydrofolate from 2-amino-4-hydroxy-6-hydroxymethyl-7,8-dihydropteridine diphosphate and 4-aminobenzoate
Step 1 of 2: dihydropteroate synthase (EC 2.5.1.15); dihydroneopterin aldolase (EC 4.1.2.25). Genes: CZ674_03005 (A0A1R4F8A5)
  (7,8-dihydropterin-6-yl)methyl diphosphate + 4-aminobenzoate = 7,8-dihydropteroate + diphosphate [RHEA:19949]
  7,8-dihydroneopterin = 6-hydroxymethyl-7,8-dihydropterin + glycolaldehyde [RHEA:10540]

Sub-pathway: 5,6,7,8-tetrahydrofolate from 7,8-dihydrofolate
Step 1 of 1: dihydrofolate reductase (EC 1.5.1.3). Genes: CZ674_07095 (A0A1R4FWJ9)
  (6S)-5,6,7,8-tetrahydrofolate + NADP(+) = 7,8-dihydrofolate + NADPH + H(+) [RHEA:15009]

Pathway: tetrahydrofolate biosynthesis (cofactor biosynthesis) in Agrococcus casei LMG 22410.
